Organism: Triticum aestivum
Source: MapMan bin assignment (PLAZA 5.0)

Glutamine:fructose-6-phosphate amidotransferase (6):
LOC123111267, LOC123086384, LOC123120452, LOC123096575, LOC123103099, LOC123091662

Glucosamine 6-phosphate (6):
- LOC123104164 (glucosamine 6-phosphate N-acetyltransferase 1)
- LOC123112402 (glucosamine 6-phosphate N-acetyltransferase 1-like)
- LOC123121924 (glucosamine 6-phosphate N-acetyltransferase 1)
- LOC123128196 (probable glucosamine 6-phosphate N-acetyltransferase 2)
- LOC123138013 (probable glucosamine 6-phosphate N-acetyltransferase 2)
- LOC123145303 (probable glucosamine 6-phosphate N-acetyltransferase 2)

Mutase (3):
LOC123150959, LOC123160132, LOC123165166

Pyrophosphorylase (3):
- LOC123190191 (UDP-N-acetylglucosamine diphosphorylase 1)
- LOC123046456 (UDP-N-acetylglucosamine diphosphorylase 1)
- LOC123054305 (UDP-N-acetylglucosamine diphosphorylase 1)

MapMan bin: Carbohydrate metabolism > nucleotide sugar biosynthesis > UDP-N-acetylglucosamine biosynthesis > de novo biosynthesis
Identifier: 3.13.9.1
Parent bin: Carbohydrate metabolism > nucleotide sugar biosynthesis > UDP-N-acetylglucosamine biosynthesis
Child terms with annotated genes: Carbohydrate metabolism > nucleotide sugar biosynthesis > UDP-N-acetylglucosamine biosynthesis > de novo biosynthesis > glutamine:fructose-6-phosphate amidotransferase (6); Carbohydrate metabolism > nucleotide sugar biosynthesis > UDP-N-acetylglucosamine biosynthesis > de novo biosynthesis > glucosamine 6-phosphate N-acetyltransferase (6); Carbohydrate metabolism > nucleotide sugar biosynthesis > UDP-N-acetylglucosamine biosynthesis > de novo biosynthesis > N-acetylglucosamine-phosphate mutase (3); Carbohydrate metabolism > nucleotide sugar biosynthesis > UDP-N-acetylglucosamine biosynthesis > de novo biosynthesis > UDP-N-acetylglucosamine pyrophosphorylase (3)
